Organism: Homo sapiens
Evidence: text mining, prediction, high-throughput screens or automatic expansion of pathway diagrams; not curated as such by hand

Text-mined or predicted regulation:
- FOSB+JUN complex represses transcription of [this gene product] [ExTRI, GEREDB; PMID 11799083, 16251994, 21354263]
- FOSB+JUNB complex represses transcription of [this gene product] [ExTRI, GEREDB; PMID 11799083, 16251994, 21354263]
- FOSB+JUND complex represses transcription of [this gene product] [ExTRI, GEREDB; PMID 11799083, 16251994, 21354263]
- FOSL1+JUN complex represses transcription of [this gene product] [ExTRI, GEREDB; PMID 11799083, 16251994, 21354263]
- FOSL1+JUNB complex represses transcription of [this gene product] [ExTRI, GEREDB; PMID 11799083, 16251994, 21354263]
- FOSL1+JUND complex represses transcription of [this gene product] [ExTRI, GEREDB; PMID 11799083, 16251994, 21354263]
- FOSL2+JUN complex represses transcription of [this gene product] [ExTRI, GEREDB; PMID 11799083, 16251994, 21354263]
- FOSL2+JUNB complex represses transcription of [this gene product] [ExTRI, GEREDB; PMID 11799083, 16251994, 21354263]
- FOSL2+JUND complex represses transcription of [this gene product] [ExTRI, GEREDB; PMID 11799083, 16251994, 21354263]
- FOS+JUN complex represses transcription of [this gene product] [ExTRI, GEREDB; PMID 11799083, 16251994, 21354263]
- FOS+JUNB complex represses transcription of [this gene product] [ExTRI, GEREDB; PMID 11799083, 16251994, 21354263]
- FOS+JUND complex represses transcription of [this gene product] [ExTRI, GEREDB; PMID 11799083, 16251994, 21354263]
- HESX1 (Homeobox expressed in ES cells 1) induces transcription of [this gene product] [ExTRI; PMID 15081310, 17174323, 7929338]
- JUN complex represses transcription of [this gene product] [ExTRI, GEREDB; PMID 11799083, 16251994, 21354263]
- JUNB complex represses transcription of [this gene product] [ExTRI, GEREDB; PMID 11799083, 16251994, 21354263]
- JUNB+JUND complex represses transcription of [this gene product] [ExTRI, GEREDB; PMID 11799083, 16251994, 21354263]
- JUND complex represses transcription of [this gene product] [ExTRI, GEREDB; PMID 11799083, 16251994, 21354263]
- JUN+JUNB complex represses transcription of [this gene product] [ExTRI, GEREDB; PMID 11799083, 16251994, 21354263]
- JUN+JUND complex represses transcription of [this gene product] [ExTRI, GEREDB; PMID 11799083, 16251994, 21354263]
- JUN (Transcription factor Jun) represses transcription of [this gene product] [GEREDB; PMID 11799083, 16251994]
- MITF (Microphthalmia-associated transcription factor) induces transcription of [this gene product] [ExTRI, PAZAR, DoRothEA confidence D; PMID 16998588, 21258399]
- CTCF (Transcriptional repressor CTCF) regulates transcription of [this gene product] [PAZAR, DoRothEA confidence D; PMID 21795385]
- EPAS1 (Endothelial PAS domain-containing protein 1) induces transcription of [this gene product] [ExTRI; PMID 17822384]
- GTF3A (Transcription factor IIIA) induces transcription of [this gene product] [ExTRI; PMID 20606005]
- HAND2 (Heart- and neural crest derivatives-expressed protein 2) induces transcription of [this gene product] [GEREDB; PMID 11994297]
- HOPX (Homeodomain-only protein) induces transcription of [this gene product] [ExTRI; PMID 15972800]
- NR3C2 (Mineralocorticoid receptor) induces transcription of [this gene product] [ExTRI; PMID 15081310]
- ZFP90 (Zinc finger protein 90 homolog) induces transcription of [this gene product] [ExTRI; PMID 21284946]
- Transcription factors without a cited paper, each regulates transcription of [this gene product]: SOX2, TFAP2C, ZNF263 [PAZAR, DoRothEA confidence D]

Target: NPPB
Identifier: P16860
Protein name: Natriuretic peptides B